TRNA-queuosine biosynthesis in Peptacetobacter hominis

Class: tRNA modification. Proteins placed by automatic annotation (unreviewed entries).

Member: tRNA-guanosine(34) preQ1 transglycosylase (EC 2.4.2.29). Genes: tgt (EXD82_07850, A0A544QUA2)
  7-aminomethyl-7-carbaguanine + guanosine(34) in tRNA = 7-aminomethyl-7-carbaguanosine(34) in tRNA + guanine [RHEA:24104]
Member: S-adenosylmethionine:tRNA ribosyltransferase-isomerase (EC 2.4.99.17). Genes: queA (EXD82_07840, A0A544QU67)
  7-aminomethyl-7-carbaguanosine(34) in tRNA + S-adenosyl-L-methionine = epoxyqueuosine(34) in tRNA + adenine + L-methionine + 2 H(+) [RHEA:32155]
